Tricarboxylic acid cycle in Haloarcula limicola

Class: Carbohydrate metabolism. Proteins placed by automatic annotation (unreviewed entries).

Sub-pathway: (S)-malate from fumarate
Step 1 of 1: fumarate hydratase (EC 4.2.1.2). Genes: fumC (KTS45_03950, A0A8J7Y7W5)
  (S)-malate = fumarate + H2O [RHEA:12460]

Sub-pathway: isocitrate from oxaloacetate
Step 1 of 2: citrate synthase (unknown stereospecificity) (EC 2.3.3.16); citrate (Si)-synthase (EC 2.3.3.1). Genes: KTS45_14925 (A0A8J8C4Q8)
  oxaloacetate + acetyl-CoA + H2O = citrate + CoA + H(+) [RHEA:16845]

Sub-pathway: succinate from succinyl-CoA (ligase route)
Step 1 of 1: succinate--CoA ligase (ADP-forming) (EC 6.2.1.5); succinate--CoA ligase (GDP-forming) (EC 6.2.1.4). Genes: sucC (KTS45_03025, A0A8J7Y7L1), sucD (KTS45_03030, A0A8J7Y8F3)
  succinate + ATP + CoA = succinyl-CoA + ADP + phosphate [RHEA:17661]
  GTP + succinate + CoA = succinyl-CoA + GDP + phosphate [RHEA:22120]
